2841596.3 (emmamglass/ProbioticsAndWomensHealth): Methane metabolism
Organism: Hallella faecis
7 reactions and 7 genes.
The model file names no subsystems; reactions are grouped by the subsystem or pathway that their identifiers have in BiGG, VMH, KEGG or MetaCyc, so a group may be only a fragment of its pathway.
Gene identifiers with a prefix, such as dtu:Dtur_0248, appear to be sequence matches in KEGG and can belong to other species.

1. rxn07849 (rxn07849_c), EC 1.2.99.5
   Formylmethanofuran + H2O ⇌ Methanofuran + Formate  (cytosol)
   Genes: dtu:Dtur_0248

2. Formate dehydrogenase (NADP+) (rxn33750_c), EC 1.17.1.10, 1.2.1.43
   NADP + Formate → NADPH + CO2  (cytosol)
   Genes: das:Daes_1334

3. Hydrogen:Coenzyme F420 Oxidoreductase (rxn06299_c), EC 1.12.98.1
   Coenzyme F420 + H+ + H2 ⇌ Reduced coenzyme F420  (cytosol)
   Genes: ffo:FFONT_0644

4. 5,10-methylenetetrahydromethanopterin:glycine hydroxymethyltransferase (rxn15964_c), EC 2.1.2.-, 2.1.2.1
   H4MPT + L-Serine ⇌ 5,10-Methylenetetrahydromethanopterin + H2O + Glycine  (cytosol)
   Genes: pdt:Prede_0759

5. Fructose-Bisphosphate Aldolase, Putative (rxn31335_c), EC 4.1.2.13
   Glycerone-phosphate + Glyceraldehyde3-phosphate ⇌ D-fructose-1,6-bisphosphate  (cytosol)
   Genes: poc:NCTC13071_02388

6. Fructose-1,6-Bisphosphatase, Putative / D-Fructose-1,6-Bisphosphate 1-Phosphohydrolase, Putative / Fbpase, Putative (rxn31218_c), EC 3.1.3.11
   D-fructose-1,6-bisphosphate + H2O ⇌ D-fructose-6-phosphate + Phosphate  (cytosol)
   Genes: pdt:Prede_0600

7. Phosphofructokinase (rxn34257_c), EC 2.7.1.11
   ATP + D-fructose-6-phosphate ⇌ ADP + H+ + D-fructose-1,6-bisphosphate  (cytosol)
   Genes: pdt:Prede_2642